Pyridoxal 5'-phosphate biosynthesis in Haloterrigena salina JCM 13891

Class: Cofactor biosynthesis. Proteins placed by automatic annotation (unreviewed entries).

Member: pyridoxal 5'-phosphate synthase (glutamine hydrolyzing) (EC 4.3.3.6). Genes: pdxS (C477_07343, M0CD07)
  aldehydo-D-ribose 5-phosphate + D-glyceraldehyde 3-phosphate + L-glutamine = pyridoxal 5'-phosphate + L-glutamate + phosphate + 3 H2O + H(+) [RHEA:31507]
Member: pyridoxal 5'-phosphate synthase (glutamine hydrolyzing) (EC 4.3.3.6); glutaminase (EC 3.5.1.2). Genes: pdxT (C477_06176, M0CEH0)
  aldehydo-D-ribose 5-phosphate + D-glyceraldehyde 3-phosphate + L-glutamine = pyridoxal 5'-phosphate + L-glutamate + phosphate + 3 H2O + H(+) [RHEA:31507]
  L-glutamine + H2O = L-glutamate + NH4(+) [RHEA:15889]
